Pathway: Biosynthesis of siderophore group nonribosomal peptides - Corynebacterium falsenii
KEGG pathway cfn01053
Organism: Corynebacterium falsenii (Prokaryotes > Bacteria > Actinomycetota > Corynebacterium)
Genes are placed on KEGG's reference pathway by orthology. The organism may not use every step.
Class: Metabolism > Metabolism of terpenoids and polyketides

## Reactions
* Chorismate <=> Isochorismate (R01717, EC 5.4.4.2). Catalysed by isochorismate synthase: CFAL_06915.
* 2,3-Dihydroxybenzoate => Enterochelin. 6 ATP + 3 2,3-Dihydroxybenzoate + 3 L-Serine <=> Enterochelin + 6 AMP + 6 Diphosphate (R07644, EC 6.3.2.14). Catalysed by enterobactin synthetase component D / holo-[acyl-carrier protein] synthase: CFAL_06355.

## Other genes on the map
* /: holo-[acyl-carrier protein] synthase [EC:6.3.2.14 2.7.8.7]
